Cell cycle organisation > cytokinesis > endoplasmic reticulum (ER) reorganisation > ER tubulae formation factor (RHD3/RL)
Physcomitrium patens, MapMan bin assignment (PLAZA 5.0)

Identifier: 13.4.5.2
Parent bin: Cell cycle organisation > cytokinesis > endoplasmic reticulum (ER) reorganisation

Genes assigned to this bin (4):
LOC112274358 LOC112295498 Pp3c4_10970 LOC112273871
